# Predicted complex CUL3-DCUN1D1-DCUN1D2-KLHL12 and others
Organism: Homo sapiens
Complex Portal accession: CPX-16610

Components:
1. PXDNL (Probable oxidoreductase PXDNL, UniProt A1KZ92)
2. RHOBTB1 (Rho-related BTB domain-containing protein 1, UniProt O94844)
3. CUL3 (Cullin-3, UniProt Q13618)
4. KLHL12 (Kelch-like protein 12, UniProt Q53G59)
5. DCUN1D2 (DCN1-like protein 2, UniProt Q6PH85)
6. DCUN1D1 (DCN1-like protein 1, UniProt Q96GG9)
7. KLHL3 (Kelch-like protein 3, UniProt Q9UH77)
8. USP25 (Ubiquitin carboxyl-terminal hydrolase 25, UniProt Q9UHP3)

hu.MAP: huMAP3_12888.1
Evidence: machine learning method evidence used in automatic assertion (ECO:0008004)